DNA replication in Lacrimispora xylanisolvens

Class: Genetic information processing. Proteins placed by automatic annotation (unreviewed entries).

Member: ribonucleoside-diphosphate reductase (EC 1.17.4.1). Genes: BXY41_10327 (A0A2S6HV39), BXY41_10328 (A0A2S6HV49)
  a 2'-deoxyribonucleoside 5'-diphosphate + [thioredoxin]-disulfide + H2O = a ribonucleoside 5'-diphosphate + [thioredoxin]-dithiol [RHEA:23252]
